DNA damage response > photoreactivation
Acer truncatum, MapMan bin assignment (PLAZA 5.0)

Identifier: 14.9
Parent bin: DNA damage response
Child terms with annotated genes: DNA damage response > photoreactivation > 6-4-type photolyase (UVR3) (1); DNA damage response > photoreactivation > class II photolyase (PHR1) (1)

DNA damage response > photoreactivation > 6-4-type photolyase (UVR3) (1):
- Atru.chr1.3144

DNA damage response > photoreactivation > class II photolyase (PHR1) (1):
Atru.chr9.1440
